A KEGG organism pathway
Organism: Clostridium baratii (Prokaryotes > Bacteria > Clostridia > Clostridium)
The steps and any description are KEGG's general ones. This genome's genes are matched to them by orthology.

Reactions
Hexanoyl-CoA => trans-Hex-2-enoyl-CoA. Hexanoyl-CoA + FAD <=> trans-Hex-2-enoyl-CoA + FADH2 (R04751, EC 1.3.8.1). Catalysed by butyryl-CoA dehydrogenase: U729_1464.
3-Oxohexanoyl-CoA <=> Butanoyl-CoA + Acetyl-CoA. Acetyl-CoA + Butanoyl-CoA <=> CoA + 3-Oxohexanoyl-CoA (R01177, EC 2.3.1.9). Catalysed by acetyl-CoA C-acetyltransferase: thlA (U729_1621).
Butanoyl-CoA => Crotonoyl-CoA. Butanoyl-CoA + FAD <=> FADH2 + Crotonoyl-CoA (R01175, EC 1.3.8.1). Catalysed by butyryl-CoA dehydrogenase: U729_1464.
Acetoacetyl-CoA <=> Acetyl-CoA. 2 Acetyl-CoA <=> CoA + Acetoacetyl-CoA (R00238, EC 2.3.1.9). Catalysed by acetyl-CoA C-acetyltransferase: thlA.
Aldehyde <=> Fatty acid. Aldehyde + NAD+ + H2O <=> Fatty acid + NADH + H+ (R00631, EC 1.2.1.3). Catalysed by aldehyde dehydrogenase (NAD+): U729_1455.

Compounds on the reference map, across all species
CoA; Acetyl-CoA; Aldehyde; Butanoyl-CoA; Palmitoyl-CoA; Fatty acid; Primary alcohol; Acyl-carrier protein; Hexadecanoic acid; Acetoacetyl-CoA; Reduced rubredoxin; Oxidized rubredoxin; Glutarate; Hexadecanal; Glutaryl-CoA; Long-chain fatty acid; 1-Hexadecanol; Crotonoyl-CoA; (S)-3-Hydroxybutanoyl-CoA; Alkane; Lauroyl-CoA; Octanoyl-CoA; Tetradecanoyl-CoA; L-Palmitoylcarnitine; 2-trans-Dodecenoyl-CoA; omega-Hydroxy fatty acid; (R)-3-Hydroxybutanoyl-CoA; alpha-Hydroxy fatty acid; (S)-3-Hydroxyhexadecanoyl-CoA; 3-Oxopalmitoyl-CoA; (S)-3-Hydroxytetradecanoyl-CoA; 3-Oxotetradecanoyl-CoA; (S)-3-Hydroxydodecanoyl-CoA; 3-Oxododecanoyl-CoA; (S)-Hydroxydecanoyl-CoA; 3-Oxodecanoyl-CoA; (S)-3-Hydroxyoctanoyl-CoA; 3-Oxooctanoyl-CoA; (S)-Hydroxyhexanoyl-CoA; 3-Oxohexanoyl-CoA; Hexanoyl-CoA; trans-Hex-2-enoyl-CoA; trans-Hexadec-2-enoyl-CoA; trans-Tetradec-2-enoyl-CoA; Decanoyl-CoA; trans-Dec-2-enoyl-CoA; trans-Oct-2-enoyl-CoA; trans,cis-Lauro-2,6-dienoyl-CoA; cis,cis-3,6-Dodecadienoyl-CoA; Long-chain acyl-[acyl-carrier protein]

Name of this pathway: Fatty acid degradation - Clostridium baratii
KEGG pathway cbv00071
Class: Metabolism > Lipid metabolism

Related pathways
Citrate cycle (TCA cycle); Fatty acid biosynthesis; Glycerolipid metabolism; Glyoxylate and dicarboxylate metabolism; Butanoate metabolism
